Lipoprotein biosynthesis (diacylglyceryl transfer) in Terrilactibacillus tamarindi

Class: Protein modification. Proteins placed by automatic annotation (unreviewed entries).

Member: phosphatidylglycerol--prolipoprotein diacylglyceryl transferase (EC 2.5.1.145). Genes: lgt (GMB86_06390, A0A6N8CNE1), lgt (GMB86_06120, A0A6N8CPQ4)
  L-cysteinyl-[prolipoprotein] + a 1,2-diacyl-sn-glycero-3-phospho-(1'-sn-glycerol) = an S-1,2-diacyl-sn-glyceryl-L-cysteinyl-[prolipoprotein] + sn-glycerol 1-phosphate + H(+) [RHEA:56712]
